Cysteine Metabolism in Mycobacterium lacus DSM 44577
Subsystem of EMBL GEMs Mycobacterium lacus DSM 44577, a genome-scale metabolic model of Mycobacterium lacus DSM 44577. It holds 9 reactions and 17 genes.
The model file names no subsystems; reactions are grouped by the subsystem or pathway that their identifiers have in BiGG, VMH, KEGG or MetaCyc, so a group may be only a fragment of its pathway.

reaction | equation | compartment | EC | gene rule | PMID
Alanyl aminopeptidase (cys-gly) | Cys-Gly + H2O => L-Cysteine + Glycine | cytosol | 3.4.13.18 | WP_085159506.1 or WP_085161852.1 or WP_085162957.1 | -
Cysteine synthase  Thiosulfate | O-Acetyl-L-serine + Reduced thioredoxin + Thiosulfate <=> Acetate + L-Cysteine + H+ + Sulfite + Oxidized thioredoxin | cytosol | 2.5.1.47, 2.5.1.49, 4.2.99.8 | - | -
Cysteine desulfurase | L-Cysteine => L-Alanine + Sulfur | cytosol | - | WP_085159506.1 | -
Sulfate adenyltransferase | ATP + GTP + H2O + Sulfate => Adenosine 5'-phosphosulfate + GDP + Phosphate + Diphosphate | cytosol | 2.7.7.4 | WP_003403463.1 or (WP_085161956.1 and WP_085161957.1) | -
Adenylyl-sulfate kinase | Adenosine 5'-phosphosulfate + ATP => ADP + H+ + 3'-Phosphoadenylyl sulfate | cytosol | 2.7.1.25 | WP_085161956.1 and WP_085161957.1 | -
Phosphoadenylyl-sulfate reductase (thioredoxin) | 3'-Phosphoadenylyl sulfate + Reduced thioredoxin => 2 H+ + Adenosine 3',5'-bisphosphate + Sulfite + Oxidized thioredoxin | cytosol | 1.8.4.8 | WP_085162634.1 or WP_085163023.1 or WP_085163137.1 | -
3',5'-bisphosphate nucleotidase | H2O + Adenosine 3',5'-bisphosphate => AMP + Phosphate | cytosol | 3.1.3.7 | WP_085161917.1 or WP_085161958.1 | -
Serine O-acetyltransferase | Acetyl-CoA + L-Serine <=> O-Acetyl-L-serine + CoA | cytosol | 2.3.1.30 | WP_085161557.1 or WP_085163028.1 | -
Cysteine synthase | O-Acetyl-L-serine + Hydrogen sulfide => Acetate + L-Cysteine + H+ | cytosol | 2.5.1.65 | WP_085156041.1 or WP_085158613.1 or WP_085160937.1 or WP_085161555.1 | -

Genes: WP_085161956.1, WP_085161957.1, WP_085159506.1, WP_085161852.1, WP_085162957.1, WP_085161917.1, WP_085161958.1, WP_085156041.1, WP_085158613.1, WP_085160937.1, WP_085161555.1, WP_085162634.1, WP_085163023.1, WP_085163137.1, WP_003403463.1, WP_085161557.1, WP_085163028.1